Purine biosynthesis in Vitreoscilla filiformis ATCC 15551

Genome GCF_002222655.1 (Betaproteobacteria); 17 of 20 orthologous groups present.

- PurF, Glutamine phosphoribosylpyrophosphate amidotransferase (COG0034; EC 2.4.2.14): VITFI_RS14595 (WP_089417592.1, 507 aa)
- PurD, Phosphoribosylamine-glycine ligase (COG0151; EC 6.3.4.13): VITFI_RS08835 (WP_089416638.1, 429 aa)
- PurN, Folate-dependent phosphoribosylglycinamide formyltransferase (COG0299; EC 2.1.2.2): VITFI_RS11705 (WP_089417112.1, 212 aa)
- PurT, Formate-dependent phosphoribosylglycinamide formyltransferase (COG0027; EC 2.1.2.-): VITFI_RS06645 (WP_089416312.1, 400 aa)
- PurU, Formyltetrahydrofolate hydrolase (COG0788; EC 3.5.1.10): VITFI_RS05465 (WP_089416105.1, 295 aa)
- PurL1, Phosphoribosylformylglycinamidine (FGAM) synthase, synthetase domain (COG0046; EC 6.3.5.3): VITFI_RS12470 (WP_089417234.1, 1345 aa)
- PurL2, Phosphoribosylformylglycinamidine (FGAM) synthase, glutamine amidotransferase domain (COG0047; EC 6.3.5.3): VITFI_RS12470 (WP_089417234.1, 1345 aa)
- PurM, Phosphoribosylaminoimidazole (AIR) synthetase (COG0150; EC 6.3.3.1): VITFI_RS13135 (WP_089417347.1, 375 aa)
- PurK, Phosphoribosylaminoimidazole carboxylase (NCAIR synthetase) (COG0026; EC 6.3.4.18): VITFI_RS06440 (WP_089416278.1, 396 aa)
- PurE, Phosphoribosylcarboxyaminoimidazole (NCAIR) mutase (COG0041; EC 5.4.99.18): VITFI_RS06435 (WP_089417996.1, 154 aa)
- PurC, Phosphoribosylaminoimidazole-succinocarboxamide (SAICAR) synthase (COG0152; EC 6.3.2.6): VITFI_RS06420 (WP_089416275.1, 298 aa)
- PurB, Adenylosuccinate lyase (COG0015; EC 4.3.2.2): VITFI_RS04520 (WP_089415977.1, 455 aa)
- PurH, Phosphoribosylaminoimidazolecarboxamide formyltransferase (AICAR transformylase) (COG0138; EC 2.1.2.3): VITFI_RS14260 (WP_089418178.1, 529 aa)
- PurA, Adenylosuccinate synthase (COG0104; EC 6.3.4.4): VITFI_RS13530 (WP_089417412.1, 449 aa)
- GuaB, IMP dehydrogenase/GMP reductase (COG0516; EC 1.1.1.205): VITFI_RS09820 (WP_089416798.1, 490 aa)
- GuaA1, GMP synthase, glutamine amidotransferase domain (COG0518; EC 6.3.5.2): VITFI_RS09835 (WP_089416800.1, 535 aa)
- GuaA2, GMP synthase, PP-ATPase domain/subunit (COG0519; EC 6.3.5.2): VITFI_RS09835 (WP_089416800.1, 535 aa)
Not found in this genome: PurS (COG1828), PurP (COG1759), PurO (COG3363)
